MapMan bin: Cell cycle organisation > mitosis and meiosis > sister chromatid separation > cohesin establishment > N-acetyltransferase cohesin cofactor (CTF7)
Species: Miscanthus sinensis
Database: MapMan bin assignment (PLAZA 5.0)
Identifier: 13.3.4.3.3
Parent bin: Cell cycle organisation > mitosis and meiosis > sister chromatid separation > cohesin establishment

Genes assigned to this bin (2):
- Misin11G130300
- Misin12G137600
